Organism: Urocitellus parryii. Proteins placed by automatic annotation (unreviewed entries).

Other members. Genes: GMPS (A0A8D2HAW3)

Pathway: GMP biosynthesis (purine metabolism) in Urocitellus parryii.
